L-cysteine biosynthesis in Blastomonas natatoria

Class: Amino-acid biosynthesis. Proteins placed by automatic annotation (unreviewed entries).

Sub-pathway: L-cysteine from L-serine
Step 2 of 2: cysteine synthase (EC 2.5.1.47). Genes: C7451_11260 (A0A2V3UTM1)
  O-acetyl-L-serine + hydrogen sulfide = L-cysteine + acetate [RHEA:14829]
